Organism: Methylotenera oryzisoli. Proteins placed by automatic annotation (unreviewed entries).

Sub-pathway: L-seryl-tRNA(Sec) from L-serine and tRNA(Sec)
Step 1 of 1: serine--tRNA ligase (EC 6.1.1.11). Genes: serS (C3Y98_01400, A0A4Y9VVE4)
  tRNA(Ser) + L-serine + ATP = L-seryl-tRNA(Ser) + AMP + diphosphate + H(+) [RHEA:12292]
  tRNA(Sec) + L-serine + ATP = L-seryl-tRNA(Sec) + AMP + diphosphate + H(+) [RHEA:42580]

Pathway: selenocysteinyl-tRNA(Sec) biosynthesis (aminoacyl-trna biosynthesis) in Methylotenera oryzisoli.
